Carbohydrate-active enzymes of one genome, by CAZy family (locus or protein name [GenBank protein]).
Glycoside Hydrolases (GH) in 97 proteins; GlycosylTransferases (GT) in 82 proteins; Polysaccharide Lyases (PL) in 4 proteins; Carbohydrate Esterases (CE) in 15 proteins; Auxiliary Activitys (AA) in 6 proteins; Carbohydrate-Binding Modules (CBM) in 41 proteins

GH1
  HUT06_05575 [QKW40205.1]
  HUT06_34125 [QKW38433.1]
  HUT06_02720 [QKW33080.1]
  HUT06_42275 [QKW39842.1]
  HUT06_29785 [QKW37684.1]
  HUT06_29735 [QKW37675.1]
GH2
  HUT06_29465 [QKW37630.1]
GH3
  HUT06_03690 [QKW40154.1]
  HUT06_13370 [QKW40381.1]
  HUT06_02715 [QKW33079.1]
  HUT06_19420 [QKW35937.1]
  HUT06_15090 [QKW35199.1]
  HUT06_37195 [QKW38973.1]
  HUT06_29910 [QKW40762.1]
  HUT06_20930 [QKW36194.1]
  HUT06_14610 [QKW35111.1]
GH3+CBM6
  HUT06_29770 [QKW40758.1]
GH4
  HUT06_35490 [QKW38670.1]
  HUT06_22420 [QKW36434.1]
GH5
  HUT06_00695 [QKW40094.1]
  HUT06_37340 [QKW38997.1]
GH5+CBM2
  HUT06_28190 [QKW37407.1]
GH6
  HUT06_24755 [QKW36840.1]
GH10+CBM13
  HUT06_01360 [QKW32848.1]
GH10+CBM2
  HUT06_33945 [QKW38399.1]
GH11+CBM2
  HUT06_06055 [QKW33648.1]
GH12+CBM2
  HUT06_28195 [QKW37408.1]
GH13
  HUT06_11850 [QKW34635.1]
  HUT06_26905 (TreS) [QKW40686.1]
  HUT06_26890 [QKW37185.1]
  HUT06_37845 (TreY) [QKW39081.1]
  HUT06_32435 [QKW38134.1]
  HUT06_30960 [QKW37886.1]
  HUT06_29710 [QKW37671.1]
  HUT06_11845 (TreS) [QKW40344.1]
GH15
  HUT06_33950 [QKW38400.1]
  HUT06_13805 [QKW40391.1]
  HUT06_38445 [QKW40938.1]
  HUT06_22560 [QKW36460.1]
GH16
  HUT06_36130 [QKW38783.1]
GH16+CBM6
  HUT06_07655 [QKW33922.1]
GH18
  HUT06_33265 (fragment) [QKW40841.1]
GH20
  HUT06_02685 [QKW33074.1]
  HUT06_19995 [QKW36035.1]
GH25
  HUT06_10260 (fragment) [QKW34364.1]
GH26
  HUT06_08430 (fragment) [QKW40262.1]
GH30
  HUT06_04180 [QKW33327.1]
GH31
  HUT06_29790 (YicI) [QKW37685.1]
GH33
  HUT06_30320 [QKW37772.1]
GH35
  HUT06_29765 [QKW37681.1]
GH38
  HUT06_26235 [QKW37077.1]
GH39
  HUT06_01975 [QKW32955.1]
GH43+CBM91
  HUT06_19415 [QKW35936.1]
GH44+CBM2
  HUT06_28185 [QKW37406.1]
GH54+CBM42
  HUT06_33545 [QKW38327.1]
GH63
  HUT06_13945 [QKW34995.1]
GH65
  HUT06_25975 [QKW37036.1]
  HUT06_16555 [QKW40447.1]
GH74+CBM2
  HUT06_07640 [QKW33919.1]
GH77
  HUT06_32365 (MalQ) [QKW38122.1]
GH78
  HUT06_27190 [QKW37240.1]
  HUT06_27170 [QKW37236.1]
  HUT06_27195 [QKW37241.1]
  HUT06_27175 [QKW37237.1]
  HUT06_27805 [QKW37346.1]
GH89+CBM51
  HUT06_10255 [QKW34363.1]
GH93
  HUT06_05965 [QKW33634.1]
GH106
  HUT06_27825 [QKW37348.1]
GH115
  HUT06_33940 [QKW38398.1]
GH178
  HUT06_11400 [QKW34556.1]
GH184
  HUT06_09755 [QKW40292.1]
GHnc
  HUT06_09040 [QKW34148.1]
  HUT06_21125 [QKW36229.1]
  HUT06_35125 [QKW38605.1]
  HUT06_27165 [QKW37235.1]
  HUT06_21050 [QKW36214.1]
  HUT06_08420 [QKW34049.1]
  HUT06_05365 [QKW33530.1]
  HUT06_33850 (fragment) [QKW38382.1]
  HUT06_30205 [QKW40772.1]
  HUT06_08895 [QKW40276.1]
  HUT06_17940 [QKW35689.1]
  HUT06_30035 [QKW37723.1]
GT1
  HUT06_29145 (fragment) [QKW37571.1]
  HUT06_42205 [QKW39831.1]
  HUT06_30380 [QKW37783.1]
  HUT06_29180 (fragment) [QKW37578.1]
  HUT06_24875 [QKW40640.1]
GT2
  HUT06_22070 [QKW40578.1]
  HUT06_25640 [QKW36976.1]
  HUT06_22320 [QKW36417.1]
  HUT06_39490 [QKW39369.1]
  HUT06_11465 [QKW34568.1]
  HUT06_08395 [QKW40261.1]
  HUT06_20350 [QKW36097.1]
  HUT06_20365 [QKW36100.1]
  HUT06_37730 [QKW39059.1]
  HUT06_37685 [QKW40925.1]
  HUT06_33620 [QKW38341.1]
  HUT06_05910 [QKW33623.1]
  HUT06_33845 [QKW40846.1]
  HUT06_05920 (fragment) [QKW33625.1]
  HUT06_20360 [QKW36099.1]
  HUT06_38580 [QKW39210.1]
  HUT06_36865 [QKW38915.1]
  HUT06_04075 [QKW33309.1]
  HUT06_17815 [QKW35665.1]
  HUT06_05935 [QKW33628.1]
  HUT06_04480 [QKW33376.1]
  HUT06_22145 [QKW36389.1]
  HUT06_37590 [QKW39035.1]
  HUT06_38585 [QKW39211.1]
  HUT06_37565 [QKW40920.1]
  HUT06_00890 [QKW32766.1]
GT4
  HUT06_14875 [QKW35158.1]
  HUT06_06400 (MshA) [QKW33708.1]
  HUT06_08575 [QKW34074.1]
  HUT06_08580 [QKW40266.1]
  HUT06_36860 [QKW38914.1]
  HUT06_03630 [QKW33234.1]
  HUT06_20335 [QKW36094.1]
  HUT06_33915 [QKW38394.1]
  HUT06_23780 [QKW36674.1]
  HUT06_37635 [QKW40922.1]
  HUT06_37605 [QKW39038.1]
  HUT06_09745 [QKW40291.1]
  HUT06_29660 [QKW37664.1]
  HUT06_11410 [QKW34557.1]
  HUT06_04450 [QKW40174.1]
  HUT06_37540 [QKW39028.1]
  HUT06_07275 [QKW33857.1]
  HUT06_17820 [QKW35666.1]
  HUT06_07290 [QKW33860.1]
  HUT06_36595 [QKW38867.1]
  HUT06_37560 [QKW39031.1]
  HUT06_27725 [QKW37332.1]
  HUT06_03645 [QKW33237.1]
  HUT06_04455 [QKW40175.1]
  HUT06_18880 [QKW35846.1]
GT4+GT4
  HUT06_37620 [QKW39041.1]
GT9
  HUT06_20345 [QKW36096.1]
  HUT06_20315 [QKW36091.1]
GT20
  HUT06_06690 [QKW33757.1]
  HUT06_16875 [QKW35499.1]
GT28
  HUT06_15795 (MurG) [QKW35318.1]
GT35
  HUT06_11855 (GlgP) [QKW34636.1]
GT39
  HUT06_40600 [QKW39556.1]
  HUT06_08375 [QKW34042.1]
GT51
  HUT06_33710 [QKW40845.1]
  HUT06_43450 [QKW40047.1]
  HUT06_08640 [QKW34082.1]
  HUT06_42700 [QKW39922.1]
  HUT06_43455 [QKW40048.1]
GT81
  HUT06_19980 [QKW36032.1]
GT87
  HUT06_06295 [QKW33690.1]
  HUT06_00900 [QKW40098.1]
GT119
  HUT06_15790 (FtsW) [QKW35317.1]
  HUT06_31535 (RodA) [QKW37977.1]
GT121
  HUT06_03615 [QKW33232.1]
  HUT06_08550 [QKW34069.1]
GTnc
  HUT06_37425 [QKW39010.1]
  HUT06_20340 [QKW36095.1]
  HUT06_04465 [QKW40176.1]
  HUT06_37645 [QKW39045.1]
PL1
  HUT06_24285 [QKW36759.1]
PL11
  HUT06_02875 [QKW33106.1]
PLnc
  HUT06_08555 [QKW34070.1]
CE1+CBM2
  HUT06_26685 [QKW40680.1]
CE4
  HUT06_40355 [QKW39516.1]
  HUT06_09675 [QKW34264.1]
  HUT06_25700 [QKW36986.1]
  HUT06_09515 [QKW40288.1]
  HUT06_41900 [QKW39782.1]
  HUT06_31310 [QKW40796.1]
CE4+GT2
  HUT06_00725 [QKW40095.1]
CE9
  HUT06_37235 (NagA) [QKW38980.1]
  HUT06_07895 (NagA) [QKW33956.1]
CE14
  HUT06_36295 (McA) [QKW40900.1]
  HUT06_08830 (McA) [QKW40272.1]
  HUT06_18260 [QKW35741.1]
  HUT06_09290 (MshB) [QKW34193.1]
AA10
  HUT06_04705 [QKW33414.1]
  HUT06_02880 [QKW33107.1]
  HUT06_40480 [QKW39535.1]
AA10+CBM12
  HUT06_33245 [QKW38272.1]
  HUT06_01940 [QKW32949.1]
AA10+CBM2
  HUT06_19445 [QKW35941.1]
CBM2
  HUT06_12140 [QKW34685.1]
  HUT06_29810 [QKW37687.1]
  HUT06_33255 [QKW38274.1]
  HUT06_12430 [QKW34733.1]
CBM2+GH18
  HUT06_33220 [QKW40840.1]
  HUT06_31660 [QKW37997.1]
  HUT06_33235 [QKW38270.1]
CBM2+GH48
  HUT06_19465 [QKW35945.1]
CBM2+GH5
  HUT06_19455 [QKW35943.1]
CBM2+GH6
  HUT06_19450 [QKW35942.1]
CBM5+GH19
  HUT06_02885 [QKW33108.1]
CBM12
  HUT06_05625 [QKW33570.1]
CBM13+CBM13
  HUT06_18670 [QKW35810.1]
CBM13+CEnc
  HUT06_01355 [QKW32847.1]
CBM13+GH62
  HUT06_01365 [QKW32849.1]
CBM16+GH18
  HUT06_33240 [QKW38271.1]
CBM32+GH20
  HUT06_02920 [QKW33115.1]
CBM35+PL9
  HUT06_24280 [QKW36758.1]
CBM48+GH13
  HUT06_37840 (TreZ) [QKW39080.1]
  HUT06_11825 (GlgB) [QKW34632.1]
  HUT06_28925 (GlgX) [QKW37535.1]
  HUT06_37850 (GlgX) [QKW39082.1]
CBM50
  HUT06_31225 [QKW37928.1]
CBM108
  HUT06_07870 [QKW40251.1]
  HUT06_22305 [QKW36414.1]

Together, these records describe Actinomadura sp. NAK00032.